(R)-noradrenaline biosynthesis in Turnix velox

Class: Catecholamine biosynthesis. Proteins placed by automatic annotation (unreviewed entries).

Sub-pathway: (R)-noradrenaline from dopamine
Step 1 of 1: dopamine beta-monooxygenase (EC 1.14.17.1). Genes: Dbh (TURVEL_R12036, A0A7L3L8S9)
  dopamine + 2 L-ascorbate + O2 = (R)-noradrenaline + 2 monodehydro-L-ascorbate radical + H2O [RHEA:19117]
